Glycine, serine and threonine metabolism - Nannospalax galili (Upper Galilee mountains blind mole rat)
KEGG pathway ngi00260
Organism: Nannospalax galili (Upper Galilee mountains blind mole rat) (Eukaryotes > Animals > Mammals > Rodents)
Derived from the reference map by orthology, which does not show that the pathway is active here.
Class: Metabolism > Amino acid metabolism

Serine is derived from 3-phospho-D-glycerate, an intermediate of glycolysis, and glycine is derived from serine. Threonine is an essential amino acid, which animals cannot synthesize. In bacteria and plants, threonine is derived from aspartate.

[Serine biosynthesis, glycerate-3P => serine (module M00020, complete in this genome)]
(1) 3-Phospho-D-glycerate <=> 3-Phosphonooxypyruvate. 3-Phospho-D-glycerate + NAD+ <=> 3-Phosphonooxypyruvate + NADH + H+ (R01513, EC 1.1.1.95). Catalysed by D-3-phosphoglycerate dehydrogenase / 2-oxoglutarate reductase: Phgdh (103732004).
(2) 3-Phosphonooxypyruvate <=> O-Phospho-L-serine. O-Phospho-L-serine + 2-Oxoglutarate <=> 3-Phosphonooxypyruvate + L-Glutamate (R04173, EC 2.6.1.52). Catalysed by phosphoserine aminotransferase: Psat1 (103749047).
(3) O-Phospho-L-serine => L-Serine. O-Phospho-L-serine + H2O <=> L-Serine + Orthophosphate (R00582, EC 3.1.3.3). Catalysed by phosphoserine phosphatase: Psph (103738955).

[Betaine biosynthesis, choline => betaine (module M00555, complete in this genome)]
(1) Choline => Betaine aldehyde. Choline + Acceptor <=> Betaine aldehyde + Reduced acceptor (R01025, EC 1.1.99.1). Catalysed by choline dehydrogenase: Chdh (103749026).
(2) Betaine aldehyde => Betaine. Betaine aldehyde + NAD+ + H2O <=> Betaine + NADH + 2 H+ (R02565, EC 1.2.1.8). Catalysed by aldehyde dehydrogenase family 7 member A1: Aldh7a1 (103740420). Alternatively: Betaine aldehyde + NADP+ + H2O <=> Betaine + NADPH + 2 H+ (R02566, EC 1.2.1.8). Catalysed by aldehyde dehydrogenase family 7 member A1: Aldh7a1.

[Glycine cleavage system (module M00621, complete in this genome)]
(1) Glycine + Lipoylprotein <=> [Protein]-S8-aminomethyldihydrolipoyllysine + CO2 (R03425, EC 1.4.4.2). Catalysed by glycine cleavage system P protein (glycine dehydrogenase): Gldc (103732512).
(2) [Protein]-S8-aminomethyldihydrolipoyllysine + Tetrahydrofolate <=> Dihydrolipoylprotein + 5,10-Methylenetetrahydrofolate + Ammonia (R04125, EC 2.1.2.10). Catalysed by glycine cleavage system T protein (aminomethyltransferase): Amt (103750185).
(3) Dihydrolipoylprotein => Lipoylprotein. Dihydrolipoylprotein + NAD+ <=> Lipoylprotein + NADH + H+ (R03815, EC 1.8.1.4). Catalysed by dihydrolipoyl dehydrogenase: Dld (103732169).
(4) From the substrate of step 2: Glycine + Tetrahydrofolate => Ammonia + 5,10-Methylenetetrahydrofolate. Glycine + Tetrahydrofolate + NAD+ <=> 5,10-Methylenetetrahydrofolate + Ammonia + CO2 + NADH + H+ (R01221, EC 1.4.1.27). Catalysed by glycine cleavage system P protein (glycine dehydrogenase): Gldc; dihydrolipoyl dehydrogenase: Dld; glycine cleavage system T protein (aminomethyltransferase): Amt.

[Betaine metabolism, animals, betaine => glycine (module M00974, complete in this genome)]
(1) Betaine => N,N-Dimethylglycine. Betaine + L-Homocysteine <=> N,N-Dimethylglycine + L-Methionine (R02821, EC 2.1.1.5). Catalysed by betaine-homocysteine S-methyltransferase: Bhmt (103750287).
(2) N,N-Dimethylglycine => Sarcosine. N,N-Dimethylglycine + Tetrahydrofolate + Electron-transferring flavoprotein <=> Sarcosine + 5,10-Methylenetetrahydrofolate + Reduced electron-transferring flavoprotein (R01565, EC 1.5.8.4). Catalysed by dimethylglycine dehydrogenase: Dmgdh (103750305).
(3) Sarcosine => Glycine. Sarcosine + Tetrahydrofolate + Electron-transferring flavoprotein <=> Glycine + 5,10-Methylenetetrahydrofolate + Reduced electron-transferring flavoprotein (R00611, EC 1.5.8.3). Catalysed by sarcosine dehydrogenase: Sardh (103742819).

[Cysteine biosynthesis, homocysteine + serine => cysteine (module M00338, complete in this genome)]
(1) L-Serine + L-Homocysteine => L-Cystathionine. L-Serine + L-Homocysteine <=> L-Cystathionine + H2O (R01290, EC 4.2.1.22). Catalysed by cystathionine beta-synthase: Cbs (103729336).
(2) L-Cystathionine <=> L-Cysteine. L-Cystathionine + H2O <=> L-Cysteine + Ammonia + 2-Oxobutanoate (R01001, EC 4.4.1.1). Catalysed by cystathionine gamma-lyase: Cth (103744340).

[Creatine pathway (module M00047, complete in this genome)]
(1) L-Arginine => Guanidinoacetate. L-Arginine + Glycine <=> L-Ornithine + Guanidinoacetate (R00565, EC 2.1.4.1). Catalysed by glycine amidinotransferase: Gatm (103746955).
(2) Guanidinoacetate => Creatine. S-Adenosyl-L-methionine + Guanidinoacetate <=> S-Adenosyl-L-homocysteine + Creatine (R01883, EC 2.1.1.2). Catalysed by guanidinoacetate N-methyltransferase: Gamt (103737328).
(3) Creatine => Phosphocreatine. ATP + Creatine <=> ADP + Phosphocreatine (R01881, EC 2.7.3.2). Catalysed by creatine kinase: Ckmt1a (103725076), Ckb (103727612), Ckmt2 (103750267); creatine kinase M-type: Ckm (103749186).
(4) Phosphocreatine => Creatinine. Phosphocreatine <=> Creatinine + Orthophosphate (R07420). Non-enzymatic.

[Further reactions]
* Sarcosine => Glycine. Sarcosine + H2O + Oxygen <=> Glycine + Formaldehyde + Hydrogen peroxide (R00610, EC 1.5.3.1). Catalysed by sarcosine oxidase / L-pipecolate oxidase: Pipox (103730472).
* Glycine <=> L-Serine. 5,10-Methylenetetrahydrofolate + Glycine + H2O <=> Tetrahydrofolate + L-Serine (R00945, EC 2.1.2.1). Catalysed by glycine hydroxymethyltransferase: Shmt2 (103742924), Shmt1 (103724826).
* L-Serine => Pyruvate. L-Serine <=> Pyruvate + Ammonia (R00220, EC 4.3.1.17, 4.3.1.19). Catalysed by L-serine/L-threonine ammonia-lyase: Sdsl (103745538), Sds (103745539).
* L-Threonine <=> Glycine. L-Threonine <=> Glycine + Acetaldehyde (R00751, EC 4.1.2.48). Catalysed by threonine aldolase: 103747287.
* Glycine => Glyoxylate. Glycine + H2O + Oxygen <=> Glyoxylate + Ammonia + Hydrogen peroxide (R00366, EC 1.4.3.3). Catalysed by D-amino-acid oxidase: Dao (103746689).
* Glycine <=> Sarcosine. S-Adenosyl-L-methionine + Glycine <=> S-Adenosyl-L-homocysteine + Sarcosine (R00367, EC 2.1.1.20). Catalysed by glycine N-methyltransferase: Gnmt (103730804).
* Glycine <=> L-2-Amino-3-oxobutanoic acid. Acetyl-CoA + Glycine <=> CoA + L-2-Amino-3-oxobutanoic acid (R00371, EC 2.3.1.29). Catalysed by glycine C-acetyltransferase: Gcat (103748603).
* Aminoacetone => Methylglyoxal. Aminoacetone + H2O + Oxygen <=> Methylglyoxal + Ammonia + Hydrogen peroxide (R02529, EC 1.4.3.21, 1.4.3.4). Catalysed by monoamine oxidase: Maob (103732590), Maoa (103742177); primary-amine oxidase: Aoc3 (103735921), Aoc2 (103735920).
* Glycine <=> Glyoxylate. Glycine + 2-Oxoglutarate <=> Glyoxylate + L-Glutamate (R00372, EC 2.6.1.44). Catalysed by alanine-glyoxylate transaminase / (R)-3-amino-2-methylpropionate-pyruvate transaminase: Agxt2 (103735910); alanine-glyoxylate transaminase / serine-glyoxylate transaminase / serine-pyruvate transaminase: Agxt (103730838).
* Glycine => 5-Aminolevulinate. Succinyl-CoA + Glycine <=> 5-Aminolevulinate + CoA + CO2 (R00830, EC 2.3.1.37). Catalysed by 5-aminolevulinate synthase: Alas2 (103738665), Alas1 (103747456).
* Glycine <=> L-Allothreonine. L-Allothreonine <=> Glycine + Acetaldehyde (R06171, EC 4.1.2.48). Catalysed by threonine aldolase: 103747287.
* L-Threonine => 2-Oxobutanoate. L-Threonine <=> 2-Oxobutanoate + Ammonia (R00996, EC 4.3.1.19). Catalysed by L-serine/L-threonine ammonia-lyase: Sdsl, Sds.
* L-Threonine => L-2-Amino-3-oxobutanoic acid. L-Threonine + NAD+ <=> L-2-Amino-3-oxobutanoic acid + NADH + H+ (R01465, EC 1.1.1.103). Catalysed by threonine 3-dehydrogenase: 103729977.
* L-Serine <=> Hydroxypyruvate. L-Serine + Pyruvate <=> Hydroxypyruvate + L-Alanine (R00585, EC 2.6.1.51). Catalysed by alanine-glyoxylate transaminase / serine-glyoxylate transaminase / serine-pyruvate transaminase: Agxt.
* L-Serine <=> Glycine. L-Serine + Glyoxylate <=> Hydroxypyruvate + Glycine (R00588, EC 2.6.1.45). Catalysed by alanine-glyoxylate transaminase / serine-glyoxylate transaminase / serine-pyruvate transaminase: Agxt.
* L-Serine <=> D-Serine (R00589, EC 5.1.1.18). Catalysed by serine racemase: Srr (103730526).
* L-Serine => L-Cysteine. L-Serine + Hydrogen sulfide <=> L-Cysteine + H2O (R00891, EC 4.2.1.22). Catalysed by cystathionine beta-synthase: Cbs.
* D-Glycerate <=> Hydroxypyruvate. D-Glycerate + NAD+ <=> Hydroxypyruvate + NADH + H+ (R01388, EC 1.1.1.81). Catalysed by glyoxylate/hydroxypyruvate reductase: Grhpr (103745721).
* D-Glycerate <=> Hydroxypyruvate. D-Glycerate + NADP+ <=> Hydroxypyruvate + NADPH + H+ (R01392, EC 1.1.1.79, 1.1.1.81). Catalysed by glyoxylate/hydroxypyruvate reductase: Grhpr.
* D-Glycerate => 2-Phospho-D-glycerate. D-Glycerate + ATP <=> 2-Phospho-D-glycerate + ADP (R08572, EC 2.7.1.165). Catalysed by glycerate 2-kinase: Glyctk (103747495).
* 2-Phospho-D-glycerate <=> 3-Phospho-D-glycerate (R01518, EC 5.4.2.11). Catalysed by 2,3-bisphosphoglycerate-dependent phosphoglycerate mutase: Pgam1 (103733203), Pgam2 (103734976), 103737775; bisphosphoglycerate/phosphoglycerate mutase: Bpgm (103726061).

[Compounds on the reference map, across all species]
CO2; Ammonia; Pyruvate; Glycine; Glyoxylate; L-Aspartate; L-Serine; L-Tryptophan; L-Cysteine; Tetrahydrofolate; 2-Oxobutanoate; Choline; 5,10-Methylenetetrahydrofolate; Hydroxypyruvate; L-Threonine; 3-Phospho-D-glycerate; Sarcosine; D-Glycerate; L-Homoserine; Creatine; 5-Aminolevulinate; L-Aspartate 4-semialdehyde; Methylglyoxal; Betaine aldehyde; Guanidinoacetate; 2-Phospho-D-glycerate; Betaine; D-Serine; 1,3-Diaminopropane; O-Phospho-L-serine; N,N-Dimethylglycine; O-Phospho-L-homoserine; [Protein]-S8-aminomethyldihydrolipoyllysine; Aminoacetone; Lipoylprotein; L-Cystathionine; Phosphatidylserine; Dihydrolipoylprotein; 4-Phospho-L-aspartate; (R)-1-Aminopropan-2-ol; 3-Phosphonooxypyruvate; L-2,4-Diaminobutanoate; L-2-Amino-3-oxobutanoic acid; L-Allothreonine; Ectoine; N(gamma)-Acetyldiaminobutyrate; 5-Hydroxyectoine; N(alpha)-Acetyl-L-2,4-diaminobutyrate

[Modules complete in this genome]
* Serine biosynthesis, glycerate-3P => serine (M00020)
* Cysteine biosynthesis, homocysteine + serine => cysteine (M00338)
* Creatine pathway (M00047)
* Betaine biosynthesis, choline => betaine (M00555)
* Glycine cleavage system (M00621)
* Betaine metabolism, animals, betaine => glycine (M00974)

[Related pathways]
* Glycolysis / Gluconeogenesis; Citrate cycle (TCA cycle); Purine metabolism; Alanine, aspartate and glutamate metabolism; Cysteine and methionine metabolism; Valine, leucine and isoleucine biosynthesis; Arginine and proline metabolism; D-Amino acid metabolism; Glycerophospholipid metabolism; Sphingolipid metabolism; Pyruvate metabolism; Glyoxylate and dicarboxylate metabolism; Propanoate metabolism; Porphyrin metabolism; Sulfur metabolism
